FMN biosynthesis in Danio rerio

Class: Cofactor biosynthesis. Proteins placed by automatic annotation (unreviewed entries).

Sub-pathway: FMN from riboflavin (ATP route)
Step 1 of 1: riboflavin kinase (EC 2.7.1.26). Genes: rfk (E7FE37)
  riboflavin + ATP = FMN + ADP + H(+) [RHEA:14357]
